EMBL GEMs Geobacter pickeringii G13: Transport, Inner Membrane
Organism: Geobacter pickeringii G13
139 reactions and 65 genes.
The model file names no subsystems; reactions are grouped by the subsystem or pathway that their identifiers have in BiGG, VMH, KEGG or MetaCyc, so a group may be only a fragment of its pathway.

1. 1,2 diacylglycerol transport via flipping (periplasm to cytoplasm, n-C12:0) (12DGR120tipp)
   1,2-Diacyl-sn-glycerol (didodecanoyl, n-C12:0) [periplasm] => 1,2-Diacyl-sn-glycerol (didodecanoyl, n-C12:0) [cytosol]

2. 1,2 diacylglycerol transport via flipping (periplasm to cytoplasm, n-C14:0) (12DGR140tipp)
   1,2-Diacyl-sn-glycerol (ditetradecanoyl, n-C14:0) [periplasm] => 1,2-Diacyl-sn-glycerol (ditetradecanoyl, n-C14:0) [cytosol]

3. 1,2 diacylglycerol transport via flipping (periplasm to cytoplasm, n-C14:1) (12DGR141tipp)
   1,2-Diacyl-sn-glycerol (ditetradec-7-enoyl, n-C14:1) [periplasm] => 1,2-Diacyl-sn-glycerol (ditetradec-7-enoyl, n-C14:1) [cytosol]

4. 1,2 diacylglycerol transport via flipping (periplasm to cytoplasm, n-C16:0) (12DGR160tipp)
   1,2-Diacyl-sn-glycerol (dihexadecanoyl, n-C16:0) [periplasm] => 1,2-Diacyl-sn-glycerol (dihexadecanoyl, n-C16:0) [cytosol]

5. 1,2 diacylglycerol transport via flipping (periplasm to cytoplasm, n-C16:1) (12DGR161tipp)
   1,2-Diacyl-sn-glycerol (dihexadec-9-enoyl, n-C16:1) [periplasm] => 1,2-Diacyl-sn-glycerol (dihexadec-9-enoyl, n-C16:1) [cytosol]

6. 1,2 diacylglycerol transport via flipping (periplasm to cytoplasm, n-C18:0) (12DGR180tipp)
   1,2-Diacyl-sn-glycerol (dioctadecanoyl, n-C18:0) [periplasm] => 1,2-Diacyl-sn-glycerol (dioctadecanoyl, n-C18:0) [cytosol]

7. 1,2 diacylglycerol transport via flipping (periplasm to cytoplasm, n-C18:1) (12DGR181tipp)
   1,2-Diacyl-sn-glycerol (dioctadec-11-enoyl, n-C18:1) [periplasm] => 1,2-Diacyl-sn-glycerol (dioctadec-11-enoyl, n-C18:1) [cytosol]

8. 2-Acyl-sn-glycero-3-phosphoethanolamine (n-C12:0) transporter via facilitated diffusion (periplasm) (2AGPE120tipp)
   2-Acyl-sn-glycero-3-phosphoethanolamine (n-C12:0) [periplasm] => 2-Acyl-sn-glycero-3-phosphoethanolamine (n-C12:0) [cytosol]

9. 2-Acyl-sn-glycero-3-phosphoethanolamine (n-C14:0) transporter via facilitated diffusion (periplasm) (2AGPE140tipp)
   2-Acyl-sn-glycero-3-phosphoethanolamine (n-C14:0) [periplasm] => 2-Acyl-sn-glycero-3-phosphoethanolamine (n-C14:0) [cytosol]

10. 2-Acyl-sn-glycero-3-phosphoethanolamine (n-C14:1) transporter via facilitated diffusion (periplasm) (2AGPE141tipp)
   2-Acyl-sn-glycero-3-phosphoethanolamine (n-C14:1) [periplasm] => 2-Acyl-sn-glycero-3-phosphoethanolamine (n-C14:1) [cytosol]

11. 2-Acyl-sn-glycero-3-phosphoethanolamine (n-C16:1) transporter via facilitated diffusion (periplasm) (2AGPE161tipp)
   2-Acyl-sn-glycero-3-phosphoethanolamine (n-C16:1) [periplasm] => 2-Acyl-sn-glycero-3-phosphoethanolamine (n-C16:1) [cytosol]

12. 2-Acyl-sn-glycero-3-phosphoethanolamine (n-C18:1) transporter via facilitated diffusion (periplasm) (2AGPE181tipp)
   2-Acyl-sn-glycero-3-phosphoethanolamine (n-C18:1) [periplasm] => 2-Acyl-sn-glycero-3-phosphoethanolamine (n-C18:1) [cytosol]

13. 2-Acyl-sn-glycero-3-phosphoglycerol (n-C12:0) transporter via facilitated diffusion (periplasm) (2AGPG120tipp)
   2-Acyl-sn-glycero-3-phosphoglycerol (n-C12:0) [periplasm] => 2-Acyl-sn-glycero-3-phosphoglycerol (n-C12:0) [cytosol]

14. 2-Acyl-sn-glycero-3-phosphoglycerol (n-C14:0) transporter via facilitated diffusion (periplasm) (2AGPG140tipp)
   2-Acyl-sn-glycero-3-phosphoglycerol (n-C14:0) [periplasm] => 2-Acyl-sn-glycero-3-phosphoglycerol (n-C14:0) [cytosol]

15. 2-Acyl-sn-glycero-3-phosphoglycerol (n-C14:1) transporter via facilitated diffusion (periplasm) (2AGPG141tipp)
   2-Acyl-sn-glycero-3-phosphoglycerol (n-C14:1) [periplasm] => 2-Acyl-sn-glycero-3-phosphoglycerol (n-C14:1) [cytosol]

16. 2-Acyl-sn-glycero-3-phosphoglycerol (n-C16:0) transporter via facilitated diffusion (periplasm) (2AGPG160tipp)
   2-Acyl-sn-glycero-3-phosphoglycerol (n-C16:0) [periplasm] => 2-Acyl-sn-glycero-3-phosphoglycerol (n-C16:0) [cytosol]

17. 2-Acyl-sn-glycero-3-phosphoglycerol (n-C16:1) transporter via facilitated diffusion (periplasm) (2AGPG161tipp)
   2-Acyl-sn-glycero-3-phosphoglycerol (n-C16:1) [periplasm] => 2-Acyl-sn-glycero-3-phosphoglycerol (n-C16:1) [cytosol]

18. 2-Acyl-sn-glycero-3-phosphoglycerol (n-C18:0) transporter via facilitated diffusion (periplasm) (2AGPG180tipp)
   2-Acyl-sn-glycero-3-phosphoglycerol (n-C18:0) [periplasm] => 2-Acyl-sn-glycero-3-phosphoglycerol (n-C18:0) [cytosol]

19. 2-Acyl-sn-glycero-3-phosphoglycerol (n-C18:1) transporter via facilitated diffusion (periplasm) (2AGPG181tipp)
   2-Acyl-sn-glycero-3-phosphoglycerol (n-C18:1) [periplasm] => 2-Acyl-sn-glycero-3-phosphoglycerol (n-C18:1) [cytosol]

20. 2-oxobutanoate transport out via proton symport (periplasm) (2OBUTt2ipp)
   2-Oxobutanoate [cytosol] + H+ [cytosol] => H+ [periplasm] + 2-Oxobutanoate [periplasm]

21. 3,4DHBZ1t LPAREN pp RPAREN (3_4DHBZ1t_pp)
   H+ [periplasm] + 3,4-Dihydroxybenzoate [periplasm] <=> H+ [cytosol] + 3,4-Dihydroxybenzoate [cytosol]
   Genes: WP_039740763.1

22. H+/Isovalerate symport (periplasm) (3MBt2pp)
   H+ [periplasm] + 3-Methylbutanoic acid [periplasm] => H+ [cytosol] + 3-Methylbutanoic acid [cytosol]
   Genes: WP_039741050.1 or WP_039744162.1 or WP_039744961.1

23. Na+/Isovalerate symport (periplasm) (3MBt4pp)
   Sodium [periplasm] + 3-Methylbutanoic acid [periplasm] => Sodium [cytosol] + 3-Methylbutanoic acid [cytosol]
   Genes: WP_039741050.1 or WP_039744162.1 or WP_039744961.1

24. 3OXOADPt LPAREN pp RPAREN (3OXOADPt_pp)
   H+ [periplasm] + 3-Oxoadipate [periplasm] <=> H+ [cytosol] + 3-Oxoadipate [cytosol]

25. 4-hydroxybenzoaldehyde transport in via proton symport  (periplasm) (4HBALDt2pp)
   H+ [periplasm] + 4-Hydroxybenzaldehyde [periplasm] => H+ [cytosol] + 4-Hydroxybenzaldehyde [cytosol]

26. 4 hydroxyphenylacetate transport in via proton symport periplasm (4HOXPACt2pp)
   H+ [periplasm] + 4-Hydroxyphenylacetate [periplasm] => H+ [cytosol] + 4-Hydroxyphenylacetate [cytosol]
   Genes: WP_039740763.1 or WP_039741814.1

27. Acetate reversible transport via proton symport (periplasm) (ACt2rpp)
   Acetate [periplasm] + H+ [periplasm] <=> Acetate [cytosol] + H+ [cytosol]
   Genes: WP_039741050.1 or WP_039743243.1 or WP_039744162.1 or WP_039744961.1

28. Na+/Acetate symport (periplasm) (ACt4pp)
   Acetate [periplasm] + Sodium [periplasm] <=> Acetate [cytosol] + Sodium [cytosol]
   Genes: WP_039741050.1 or WP_039744162.1 or WP_039744961.1

29. D-alanyl-D-alanine (DalaDala) transport via ABC system (periplasm) (ALAALAabcpp)
   ATP [cytosol] + H2O [cytosol] + D-Alanyl-D-alanine [periplasm] => ADP [cytosol] + D-Alanyl-D-alanine [cytosol] + H+ [cytosol] + Phosphate [cytosol]
   Genes: WP_039740601.1 and WP_039740602.1 and WP_039743035.1 and WP_039743037.1 and WP_039743040.1

30. Arsenite transporter via sodium antiport (periplasm) (ASO3t4pp)
   Arsenite [cytosol] + Sodium [periplasm] => Sodium [cytosol] + Arsenite [periplasm]
   Genes: WP_039741677.1

31. Aspartate transport via proton symport (2 H) (periplasm) (ASPt2_2pp)
   L-Aspartate [periplasm] + 2 H+ [periplasm] => L-Aspartate [cytosol] + 2 H+ [cytosol]
   Genes: WP_039743243.1

32. L-asparate transport via proton symport (3 H) (periplasm) (ASPt2_3pp)
   L-Aspartate [periplasm] + 3 H+ [periplasm] => L-Aspartate [cytosol] + 3 H+ [cytosol]
   Genes: WP_039740025.1 or WP_039745291.1

33. Butanol transport via proton symport (periplasm) (BTOHt2rpp)
   H+ [periplasm] + Butanol [periplasm] <=> H+ [cytosol] + Butanol [cytosol]

34. Butanesulfonate transport via ABC system (periplasm) (BUTSO3abcpp)
   ATP [cytosol] + H2O [cytosol] + Butanesulfonate [periplasm] => ADP [cytosol] + Butanesulfonate [cytosol] + H+ [cytosol] + Phosphate [cytosol]
   Genes: WP_039739742.1 and WP_039739745.1 and WP_039745084.1

35. Butyrate transport via proton symport, reversible (periplasm) (BUTt2rpp)
   Butyrate (n-C4:0) [periplasm] + H+ [periplasm] <=> Butyrate (n-C4:0) [cytosol] + H+ [cytosol]
   Genes: WP_039741050.1 or WP_039744162.1 or WP_039744961.1

36. Butyrate transport via sodium symport (periplasm) (BUTt4pp)
   Butyrate (n-C4:0) [periplasm] + Sodium [periplasm] => Butyrate (n-C4:0) [cytosol] + Sodium [cytosol]
   Genes: WP_039741050.1 or WP_039744162.1 or WP_039744961.1

37. Benzaldehyde transport in via proton symport (periplasm) (BZALt2pp)
   H+ [periplasm] + Benzaldehyde [periplasm] => H+ [cytosol] + Benzaldehyde [cytosol]

38. Benzoate transport in via proton symport (periplasm) (BZt1pp)
   H+ [periplasm] + Benzoate [periplasm] => H+ [cytosol] + Benzoate [cytosol]
   Genes: WP_039742582.1 or WP_039743243.1

39. L-Cysteinylglycine (Cys-Gly) transport via ABC system (periplasm) (CGLYabcpp)
   ATP [cytosol] + H2O [cytosol] + Cys-Gly [periplasm] => ADP [cytosol] + Cys-Gly [cytosol] + H+ [cytosol] + Phosphate [cytosol]
   Genes: WP_039740601.1 and WP_039740602.1 and WP_039743035.1 and WP_039743037.1 and WP_039743040.1

40. CO2 transporter via diffusion (periplasm) (CO2tpp)
   CO2 [periplasm] <=> CO2 [cytosol]
   Genes: none (spontaneous)

41. P-cresol transport out via proton antiport (periplasm) (CRESt2ipp)
   P-Cresol [cytosol] + H+ [periplasm] => H+ [cytosol] + P-Cresol [periplasm]

42. Copper transport via ABC system (periplasm) (CUabcpp), EC 3.6.3.4
   ATP [cytosol] + H2O [cytosol] + Cu2+ [periplasm] => ADP [cytosol] + Cu2+ [cytosol] + H+ [cytosol] + Phosphate [cytosol]
   Genes: WP_039740304.1 and WP_039740306.1 and WP_039740308.1

43. L-cysteine uptake via ABC system (periplasm) (CYSabcpp), EC 3.6.3.21
   ATP [cytosol] + H2O [cytosol] + L-Cysteine [periplasm] => ADP [cytosol] + L-Cysteine [cytosol] + H+ [cytosol] + Phosphate [cytosol]
   Genes: WP_039740546.1 and WP_039745221.1 and WP_084201477.1

44. D-alanine transport in via proton symport (periplasm) (DALAt2pp)
   D-Alanine [periplasm] + H+ [periplasm] => D-Alanine [cytosol] + H+ [cytosol]

45. Ethanesulfonate transport via ABC system (periplasm) (ETHSO3abcpp)
   ATP [cytosol] + H2O [cytosol] + Ethanesulfonate [periplasm] => ADP [cytosol] + Ethanesulfonate [cytosol] + H+ [cytosol] + Phosphate [cytosol]
   Genes: (WP_039739742.1 and WP_039739745.1 and WP_039745084.1) or (WP_039743438.1 and WP_084201302.1 and WP_084201306.1)

46. Ethanol reversible transport via proton symport (periplasm) (ETOHt2rpp)
   Ethanol [periplasm] + H+ [periplasm] => Ethanol [cytosol] + H+ [cytosol]

47. Ethanol reversible transport via diffusion (periplasm) (ETOHtrpp)
   Ethanol [periplasm] <=> Ethanol [cytosol]
   Genes: none (spontaneous)

48. Fatty-acid--CoA ligase (isobutanoate transport via vectoral Co-A coupling) (FACOAL40It2pp)
   ATP [cytosol] + CoA [cytosol] + H+ [periplasm] + Isobutyrate [periplasm] => AMP [cytosol] + H+ [cytosol] + Diphosphate [cytosol] + Isobutyryl-CoA [cytosol]
   Genes: WP_039742392.1

49. Fatty-acid--CoA ligase (butanoate transport via vectoral Co-A coupling) (FACOAL40t2pp)
   ATP [cytosol] + CoA [cytosol] + Butyrate (n-C4:0) [periplasm] + H+ [periplasm] => AMP [cytosol] + Butanoyl-CoA [cytosol] + H+ [cytosol] + Diphosphate [cytosol]
   Genes: WP_039742392.1

50. Fatty-acid--CoA ligase (isovalerate transport via vectoral Co-A coupling) (FACOAL50It2pp)
   ATP [cytosol] + CoA [cytosol] + H+ [periplasm] + 3-Methylbutanoic acid [periplasm] => AMP [cytosol] + H+ [cytosol] + Diphosphate [cytosol] + Isovaleryl-CoA [cytosol]
   Genes: WP_039742392.1

51. Iron (III) transport via ABC system (GTP) (periplasm) (FE3Gabcpp)
   GTP [cytosol] + H2O [cytosol] + Fe3+ [periplasm] => Fe3+ [cytosol] + GDP [cytosol] + H+ [cytosol] + Phosphate [cytosol]
   Genes: WP_039741227.1

52. Fumarate transport via proton symport (2 H) (periplasm) (FUMt2_2pp)
   Fumarate [periplasm] + 2 H+ [periplasm] => Fumarate [cytosol] + 2 H+ [cytosol]
   Genes: WP_039743243.1

53. Succinate:fumarate antiporter (periplasm) (SUCFUMtpp)
   Succinate [cytosol] + Fumarate [periplasm] <=> Fumarate [cytosol] + Succinate [periplasm]
   Genes: WP_039740025.1 or WP_039745291.1

54. Succinate transport via proton symport (2 H) (periplasm) (SUCCt2_2pp)
   2 H+ [periplasm] + Succinate [periplasm] => 2 H+ [cytosol] + Succinate [cytosol]
   Genes: WP_039743243.1

55. Succintate transport via proton symport (3 H) (periplasm) (SUCCt2_3pp)
   3 H+ [periplasm] + Succinate [periplasm] => 3 H+ [cytosol] + Succinate [cytosol]
   Genes: WP_039740025.1 or WP_039745291.1

56. D-galacturonate transport via proton symport, reversible (periplasm) (GALURt2rpp)
   D-Galacturonate [periplasm] + H+ [periplasm] <=> D-Galacturonate [cytosol] + H+ [cytosol]
   Genes: WP_039744475.1

57. D-glucuronate transport via proton symport, reversible (periplasm) (GLCURt2rpp)
   D-Glucuronate [periplasm] + H+ [periplasm] <=> D-Glucuronate [cytosol] + H+ [cytosol]
   Genes: WP_039744475.1

58. Glycerol transport via channel (periplasm) (GLYCtpp)
   Glycerol [cytosol] <=> Glycerol [periplasm]
   Genes: none (spontaneous)

59. Guanine transport in via proton symport (periplasm) (GUAt2pp)
   Guanine [periplasm] + H+ [periplasm] => Guanine [cytosol] + H+ [cytosol]
   Genes: WP_039743251.1

60. H2O transport via diffusion (periplasm) (H2Otpp)
   H2O [periplasm] <=> H2O [cytosol]
   Genes: none (spontaneous)

61. Hydrogen transport diffusion (periplasm) (H2tpp)
   H2 [periplasm] <=> H2 [cytosol]
   Genes: none (spontaneous)

62. Hexanoate transport via proton symport, reversible (periplasm) (HEXt2rpp)
   H+ [periplasm] + Hexanoate (n-C6:0) [periplasm] <=> H+ [cytosol] + Hexanoate (n-C6:0) [cytosol]

63. Hypoxanthine transport in via proton symport (periplasm) (HXANt2pp)
   H+ [periplasm] + Hypoxanthine [periplasm] => H+ [cytosol] + Hypoxanthine [cytosol]
   Genes: WP_039743251.1

64. L-isoleucine transport via ABC system (periplasm) (ILEabcpp)
   ATP [cytosol] + H2O [cytosol] + L-Isoleucine [periplasm] => ADP [cytosol] + H+ [cytosol] + L-Isoleucine [cytosol] + Phosphate [cytosol]
   Genes: WP_039742071.1 and WP_039742074.1 and WP_039742076.1 and WP_039742079.1 and WP_039742082.1

65. Isethionate transport via ABC system (periplasm) (ISETACabcpp)
   ATP [cytosol] + H2O [cytosol] + Isethionic acid [periplasm] => ADP [cytosol] + H+ [cytosol] + Isethionic acid [cytosol] + Phosphate [cytosol]
   Genes: (WP_039739742.1 and WP_039739745.1 and WP_039745084.1) or (WP_039743438.1 and WP_084201302.1 and WP_084201306.1)

66. KDO(2)-lipid IV A transport via ABC system (periplasm) (K2L4Aabcpp)
   ATP [cytosol] + H2O [cytosol] + KDO(2)-lipid IV(A) [cytosol] => ADP [cytosol] + H+ [cytosol] + Phosphate [cytosol] + KDO(2)-lipid IV(A) [periplasm]
   Genes: WP_039742940.1

67. L-cysteate transport via ABC system (periplasm) (LCYSTabcpp)
   ATP [cytosol] + H2O [cytosol] + L-Cysteate [periplasm] => ADP [cytosol] + H+ [cytosol] + Phosphate [cytosol] + L-Cysteate [cytosol]
   Genes: WP_039739742.1 and WP_039739745.1 and WP_039745084.1

68. L-leucine transport via ABC system (periplasm) (LEUabcpp)
   ATP [cytosol] + H2O [cytosol] + L-Leucine [periplasm] => ADP [cytosol] + H+ [cytosol] + L-Leucine [cytosol] + Phosphate [cytosol]
   Genes: WP_039742071.1 and WP_039742074.1 and WP_039742076.1 and WP_039742079.1 and WP_039742082.1

69. Methanol reversible transport via diffusion (periplasm) (MEOHtrpp)
   Methanol [periplasm] <=> Methanol [cytosol]
   Genes: none (spontaneous)

70. Methanesulfonate transport via ABC system (periplasm) (MSO3abcpp)
   ATP [cytosol] + H2O [cytosol] + Methanesulfonate [periplasm] => ADP [cytosol] + H+ [cytosol] + Methanesulfonate [cytosol] + Phosphate [cytosol]
   Genes: (WP_039739742.1 and WP_039739745.1 and WP_039745084.1) or (WP_039743438.1 and WP_084201302.1 and WP_084201306.1)

71. Nitrogen exchange, diffusion (periplasm) (N2trpp)
   Nitrogen [periplasm] <=> Nitrogen [cytosol]

72. Oxaloacetate transport via proton symport 2 H  periplasm (OAAt2_2pp)
   2 H+ [periplasm] + Oxaloacetate [periplasm] => 2 H+ [cytosol] + Oxaloacetate [cytosol]
   Genes: WP_039743243.1

73. Orotate transport via proton symport (2 H) (periplasm) (OROTt2_2pp)
   2 H+ [periplasm] + Orotate [periplasm] => 2 H+ [cytosol] + Orotate [cytosol]
   Genes: WP_039743243.1

74. Oxalate:Formate antiporter (periplasm) (OXFOt4pp)
   Formate [cytosol] + Oxalate [periplasm] <=> Oxalate [cytosol] + Formate [periplasm]
   Genes: WP_039743095.1

75. Phosphatidate transport via ABC system (n-C12:0, periplasm) (PA120abcpp)
   ATP [cytosol] + H2O [cytosol] + 1,2-didodecanoyl-sn-glycerol 3-phosphate [cytosol] => ADP [cytosol] + H+ [cytosol] + Phosphate [cytosol] + 1,2-didodecanoyl-sn-glycerol 3-phosphate [periplasm]
   Genes: WP_039742940.1

76. Phosphatidate transport via ABC system (n-C14:0, periplasm) (PA140abcpp)
   ATP [cytosol] + H2O [cytosol] + 1,2-ditetradecanoyl-sn-glycerol 3-phosphate [cytosol] => ADP [cytosol] + H+ [cytosol] + Phosphate [cytosol] + 1,2-ditetradecanoyl-sn-glycerol 3-phosphate [periplasm]
   Genes: WP_039742940.1

77. Phosphatidate transport via ABC system (n-C14:1, periplasm) (PA141abcpp)
   ATP [cytosol] + H2O [cytosol] + 1,2-ditetradec-7-enoyl-sn-glycerol 3-phosphate [cytosol] => ADP [cytosol] + H+ [cytosol] + Phosphate [cytosol] + 1,2-ditetradec-7-enoyl-sn-glycerol 3-phosphate [periplasm]
   Genes: WP_039742940.1

78. Phosphatidate transport via ABC system (n-C16:0, periplasm) (PA160abcpp)
   ATP [cytosol] + H2O [cytosol] + 1,2-dihexadecanoyl-sn-glycerol 3-phosphate [cytosol] => ADP [cytosol] + H+ [cytosol] + Phosphate [cytosol] + 1,2-dihexadecanoyl-sn-glycerol 3-phosphate [periplasm]
   Genes: WP_039742940.1

79. Phosphatidate transport via ABC system (n-C16:1, periplasm) (PA161abcpp)
   ATP [cytosol] + H2O [cytosol] + 1,2-dihexadec-9-enoyl-sn-glycerol 3-phosphate [cytosol] => ADP [cytosol] + H+ [cytosol] + Phosphate [cytosol] + 1,2-dihexadec-9-enoyl-sn-glycerol 3-phosphate [periplasm]
   Genes: WP_039742940.1

80. Phosphatidate transport via ABC system (n-C18:0, periplasm) (PA180abcpp)
   ATP [cytosol] + H2O [cytosol] + 1,2-dioctadecanoyl-sn-glycerol 3-phosphate [cytosol] => ADP [cytosol] + H+ [cytosol] + Phosphate [cytosol] + 1,2-dioctadecanoyl-sn-glycerol 3-phosphate [periplasm]
   Genes: WP_039742940.1

81. Phosphatidate transport via ABC system (n-C18:1, periplasm) (PA181abcpp)
   ATP [cytosol] + H2O [cytosol] + 1,2-dioctadec-11-enoyl-sn-glycerol 3-phosphate [cytosol] => ADP [cytosol] + H+ [cytosol] + Phosphate [cytosol] + 1,2-dioctadec-11-enoyl-sn-glycerol 3-phosphate [periplasm]
   Genes: WP_039742940.1

82. Phosphatidylethanolamine transport via ABC system (n-C12:0, periplasm) (PE120abcpp)
   ATP [cytosol] + H2O [cytosol] + Phosphatidylethanolamine (didodecanoyl, n-C12:0) [cytosol] => ADP [cytosol] + H+ [cytosol] + Phosphate [cytosol] + Phosphatidylethanolamine (didodecanoyl, n-C12:0) [periplasm]
   Genes: WP_039742940.1

83. Phosphatidylethanolamine transport via ABC system (n-C14:0, periplasm) (PE140abcpp)
   ATP [cytosol] + H2O [cytosol] + Phosphatidylethanolamine (ditetradecanoyl, n-C14:0) [cytosol] => ADP [cytosol] + H+ [cytosol] + Phosphate [cytosol] + Phosphatidylethanolamine (ditetradecanoyl, n-C14:0) [periplasm]
   Genes: WP_039742940.1

84. Phosphatidylethanolamine transport via ABC system (n-C14:1, periplasm) (PE141abcpp)
   ATP [cytosol] + H2O [cytosol] + Phosphatidylethanolamine (ditetradec-7-enoyl, n-C14:1) [cytosol] => ADP [cytosol] + H+ [cytosol] + Phosphate [cytosol] + Phosphatidylethanolamine (ditetradec-7-enoyl, n-C14:1) [periplasm]
   Genes: WP_039742940.1

85. Phosphatidylethanolamine transport via ABC system (n-C16:0, periplasm) (PE160abcpp)
   ATP [cytosol] + H2O [cytosol] + Phosphatidylethanolamine (dihexadecanoyl, n-C16:0) [cytosol] => ADP [cytosol] + H+ [cytosol] + Phosphate [cytosol] + Phosphatidylethanolamine (dihexadecanoyl, n-C16:0) [periplasm]
   Genes: WP_039742940.1

86. Phosphatidylethanolamine transport via ABC system (n-C16:1, periplasm) (PE161abcpp)
   ATP [cytosol] + H2O [cytosol] + Phosphatidylethanolamine (dihexadec-9enoyl, n-C16:1) [cytosol] => ADP [cytosol] + H+ [cytosol] + Phosphate [cytosol] + Phosphatidylethanolamine (dihexadec-9enoyl, n-C16:1) [periplasm]
   Genes: WP_039742940.1

87. Phosphatidylethanolamine transport via ABC system (n-C18:0, periplasm) (PE180abcpp)
   ATP [cytosol] + H2O [cytosol] + Phosphatidylethanolamine (dioctadecanoyl, n-C18:0) [cytosol] => ADP [cytosol] + H+ [cytosol] + Phosphate [cytosol] + Phosphatidylethanolamine (dioctadecanoyl, n-C18:0) [periplasm]
   Genes: WP_039742940.1

88. Phosphatidylethanolamine transport via ABC system (n-C18:1, periplasm) (PE181abcpp)
   ATP [cytosol] + H2O [cytosol] + Phosphatidylethanolamine (dioctadec-11-enoyl, n-C18:1) [cytosol] => ADP [cytosol] + H+ [cytosol] + Phosphate [cytosol] + Phosphatidylethanolamine (dioctadec-11-enoyl, n-C18:1) [periplasm]
   Genes: WP_039742940.1

89. Phosphatidylglycerol transport via ABC system (n-C12:0, periplasm) (PG120abcpp)
   ATP [cytosol] + H2O [cytosol] + Phosphatidylglycerol (didodecanoyl, n-C12:0) [cytosol] => ADP [cytosol] + H+ [cytosol] + Phosphate [cytosol] + Phosphatidylglycerol (didodecanoyl, n-C12:0) [periplasm]
   Genes: WP_039742940.1

90. Phosphatidylglycerol transport via ABC system (n-C14:0, periplasm) (PG140abcpp)
   ATP [cytosol] + H2O [cytosol] + Phosphatidylglycerol (ditetradecanoyl, n-C14:0) [cytosol] => ADP [cytosol] + H+ [cytosol] + Phosphate [cytosol] + Phosphatidylglycerol (ditetradecanoyl, n-C14:0) [periplasm]
   Genes: WP_039742940.1

91. Phosphatidylglycerol transport via ABC system (n-C14:1, periplasm) (PG141abcpp)
   ATP [cytosol] + H2O [cytosol] + Phosphatidylglycerol (ditetradec-7-enoyl, n-C14:1) [cytosol] => ADP [cytosol] + H+ [cytosol] + Phosphate [cytosol] + Phosphatidylglycerol (ditetradec-7-enoyl, n-C14:1) [periplasm]
   Genes: WP_039742940.1

92. Phosphatidylglycerol transport via ABC system (n-C16:0, periplasm) (PG160abcpp)
   ATP [cytosol] + H2O [cytosol] + Phosphatidylglycerol (dihexadecanoyl, n-C16:0) [cytosol] => ADP [cytosol] + H+ [cytosol] + Phosphate [cytosol] + Phosphatidylglycerol (dihexadecanoyl, n-C16:0) [periplasm]
   Genes: WP_039742940.1

93. Phosphatidylglycerol transport via ABC system (n-C16:1, periplasm) (PG161abcpp)
   ATP [cytosol] + H2O [cytosol] + Phosphatidylglycerol (dihexadec-9-enoyl, n-C16:1) [cytosol] => ADP [cytosol] + H+ [cytosol] + Phosphate [cytosol] + Phosphatidylglycerol (dihexadec-9-enoyl, n-C16:1) [periplasm]
   Genes: WP_039742940.1

94. Phosphatidylglycerol transport via ABC system (n-C18:0, periplasm) (PG180abcpp)
   ATP [cytosol] + H2O [cytosol] + Phosphatidylglycerol (dioctadecanoyl, n-C18:0) [cytosol] => ADP [cytosol] + H+ [cytosol] + Phosphate [cytosol] + Phosphatidylglycerol (dioctadecanoyl, n-C18:0) [periplasm]
   Genes: WP_039742940.1

95. Phosphatidylglycerol transport via ABC system (n-C18:1, periplasm) (PG181abcpp)
   ATP [cytosol] + H2O [cytosol] + Phosphatidylglycerol (dioctadec-11-enoyl, n-C18:1) [cytosol] => ADP [cytosol] + H+ [cytosol] + Phosphate [cytosol] + Phosphatidylglycerol (dioctadec-11-enoyl, n-C18:1) [periplasm]
   Genes: WP_039742940.1

96. Phosphatidylglycerophosphate transport via ABC system (n-C12:0, periplasm) (PGP120abcpp)
   ATP [cytosol] + H2O [cytosol] + Phosphatidylglycerophosphate (didodecanoyl, n-C12:0) [cytosol] => ADP [cytosol] + H+ [cytosol] + Phosphate [cytosol] + Phosphatidylglycerophosphate (didodecanoyl, n-C12:0) [periplasm]
   Genes: WP_039742940.1

97. Phosphatidylglycerophosphate transport via ABC system (n-C14:0, periplasm) (PGP140abcpp)
   ATP [cytosol] + H2O [cytosol] + Phosphatidylglycerophosphate (ditetradecanoyl, n-C14:0) [cytosol] => ADP [cytosol] + H+ [cytosol] + Phosphate [cytosol] + Phosphatidylglycerophosphate (ditetradecanoyl, n-C14:0) [periplasm]
   Genes: WP_039742940.1

98. Phosphatidylglycerophosphate transport via ABC system (n-C14:1, periplasm) (PGP141abcpp)
   ATP [cytosol] + H2O [cytosol] + Phosphatidylglycerophosphate (ditetradec-7-enoyl, n-C14:1) [cytosol] => ADP [cytosol] + H+ [cytosol] + Phosphate [cytosol] + Phosphatidylglycerophosphate (ditetradec-7-enoyl, n-C14:1) [periplasm]
   Genes: WP_039742940.1

99. Phosphatidylglycerophosphate transport via ABC system (n-C16:0, periplasm) (PGP160abcpp)
   ATP [cytosol] + H2O [cytosol] + Phosphatidylglycerophosphate (dihexadecanoyl, n-C16:0) [cytosol] => ADP [cytosol] + H+ [cytosol] + Phosphate [cytosol] + Phosphatidylglycerophosphate (dihexadecanoyl, n-C16:0) [periplasm]
   Genes: WP_039742940.1

100. Phosphatidylglycerophosphate transport via ABC system (n-C16:1, periplasm) (PGP161abcpp)
   ATP [cytosol] + H2O [cytosol] + Phosphatidylglycerophosphate (dihexadec-9-enoyl, n-C16:1) [cytosol] => ADP [cytosol] + H+ [cytosol] + Phosphate [cytosol] + Phosphatidylglycerophosphate (dihexadec-9-enoyl, n-C16:1) [periplasm]
   Genes: WP_039742940.1

101. Phosphatidylglycerophosphate transport via ABC system (n-C18:0, periplasm) (PGP180abcpp)
   ATP [cytosol] + H2O [cytosol] + Phosphatidylglycerophosphate (dioctadecanoyl, n-C18:0) [cytosol] => ADP [cytosol] + H+ [cytosol] + Phosphate [cytosol] + Phosphatidylglycerophosphate (dioctadecanoyl, n-C18:0) [periplasm]
   Genes: WP_039742940.1

102. Phosphatidylglycerophosphate transport via ABC system (n-C18:1, periplasm) (PGP181abcpp)
   ATP [cytosol] + H2O [cytosol] + Phosphatidylglycerophosphate (dioctadec-11-enoyl, n-C18:1) [cytosol] => ADP [cytosol] + H+ [cytosol] + Phosphate [cytosol] + Phosphatidylglycerophosphate (dioctadec-11-enoyl, n-C18:1) [periplasm]
   Genes: WP_039742940.1

103. Phosphate transport in via three Na+ symporter (periplasm) (PIt7ipp)
   3 Sodium [periplasm] + Phosphate [periplasm] => 3 Sodium [cytosol] + Phosphate [cytosol]
   Genes: WP_039742110.1

104. Inorganic diphosphatase (one proton translocation) (periplasm) (PPA_1pp), EC 3.6.1.1
   H2O [cytosol] + Diphosphate [cytosol] => 2 Phosphate [cytosol] + H+ [periplasm]
   Genes: WP_039744507.1

105. H+/Propionate symporter (periplasm) (PPAt2pp)
   H+ [periplasm] + Propionate (n-C3:0) [periplasm] => H+ [cytosol] + Propionate (n-C3:0) [cytosol]
   Genes: WP_039741050.1 or WP_039744162.1 or WP_039744961.1

106. Na+/Propionate symporter (periplasm) (PPAt4pp)
   Sodium [periplasm] + Propionate (n-C3:0) [periplasm] => Sodium [cytosol] + Propionate (n-C3:0) [cytosol]
   Genes: WP_039741050.1 or WP_039744162.1 or WP_039744961.1

107. Propanol transport in via proton symport (periplasm) (PPOHt2pp)
   H+ [periplasm] + 1-Propanol [periplasm] => H+ [cytosol] + 1-Propanol [cytosol]

108. L-Prolinylglycine (Pro-Gly) transport via ABC system (periplasm) (PROGLYabcpp)
   ATP [cytosol] + H2O [cytosol] + L-Prolinylglycine [periplasm] => ADP [cytosol] + H+ [cytosol] + Phosphate [cytosol] + L-Prolinylglycine [cytosol]
   Genes: WP_039740601.1 and WP_039740602.1 and WP_039743035.1 and WP_039743037.1 and WP_039743040.1

109. Pyruvate reversible transport via proton symport (periplasm) (PYRt2rpp)
   H+ [periplasm] + Pyruvate [periplasm] <=> H+ [cytosol] + Pyruvate [cytosol]
   Genes: WP_039741050.1 or WP_039744162.1 or WP_039744961.1

110. Pyruvate transport via sodium symport (PYRt4pp)
   Sodium [periplasm] + Pyruvate [periplasm] => Sodium [cytosol] + Pyruvate [cytosol]
   Genes: WP_039741050.1 or WP_039744162.1 or WP_039744961.1

111. Sulfite transport via ABC system (periplasm) (SO3abcpp)
   ATP [cytosol] + H2O [cytosol] + Sulfite [periplasm] => ADP [cytosol] + H+ [cytosol] + Phosphate [cytosol] + Sulfite [cytosol]
   Genes: WP_039739727.1 and WP_039739730.1 and WP_039739732.1 and WP_039739734.1

112. Sulfoacetate transport via ABC system (periplasm) (SULFACabcpp)
   ATP [cytosol] + H2O [cytosol] + Sulfoacetate [periplasm] => ADP [cytosol] + H+ [cytosol] + Phosphate [cytosol] + Sulfoacetate [cytosol]
   Genes: WP_039739742.1 and WP_039739745.1 and WP_039745084.1

113. D Tartrate facilitated transport periplasm (TARTRDtpp)
   D-tartrate [periplasm] <=> D-tartrate [cytosol]

114. D-tartrate transport via proton symport (3 H) (periplasm) (TARTt2_3pp)
   3 H+ [periplasm] + D-tartrate [periplasm] => 3 H+ [cytosol] + D-tartrate [cytosol]
   Genes: WP_039745291.1

115. Taurine transport via ABC system (periplasm) (TAURabcpp), EC 3.6.3.36
   ATP [cytosol] + H2O [cytosol] + Taurine [periplasm] => ADP [cytosol] + H+ [cytosol] + Phosphate [cytosol] + Taurine [cytosol]
   Genes: (WP_039739742.1 and WP_039739745.1 and WP_039745084.1) or (WP_039743438.1 and WP_084201302.1 and WP_084201306.1)

116. Toluene transport via diffusion (TOLtpp)
   Toluene [periplasm] <=> Toluene [cytosol]

117. UHBZ1t LPAREN pp RPAREN (UHBZ1t_pp)
   H+ [periplasm] + 4-Hydroxybenzoate [periplasm] <=> 4-Hydroxybenzoate [cytosol] + H+ [cytosol]
   Genes: WP_039740763.1

118. L-valine transport via ABC system (periplasm) (VALabcpp)
   ATP [cytosol] + H2O [cytosol] + L-Valine [periplasm] => ADP [cytosol] + H+ [cytosol] + Phosphate [cytosol] + L-Valine [cytosol]
   Genes: WP_039742071.1 and WP_039742074.1 and WP_039742076.1 and WP_039742079.1 and WP_039742082.1

119. L-arginine transport via ABC system (periplasm) (ARGabcpp), EC 3.6.3.21
   ATP [cytosol] + H2O [cytosol] + L-Arginine [periplasm] => ADP [cytosol] + L-Arginine [cytosol] + H+ [cytosol] + Phosphate [cytosol]
   Genes: WP_039740810.1 and WP_084201477.1

120. L-arginine transport out via proton antiport (cytoplasm to periplasm) (ARGt3pp)
   L-Arginine [cytosol] + H+ [periplasm] => H+ [cytosol] + L-Arginine [periplasm]
   Genes: WP_039740743.1

121. Arsenate reversible transport via symport (periplasm) (ASO4rt2rpp)
   H+ [periplasm] + Arsenate [periplasm] <=> Arsenate [cytosol] + H+ [cytosol]
   Genes: WP_039744311.1

122. Arsenate transporter via sodium antiport (periplasm) (ASO4t4pp)
   Arsenate [cytosol] + Sodium [periplasm] => Sodium [cytosol] + Arsenate [periplasm]
   Genes: WP_039741677.1

123. Cadmium (Cd+2) transport out via proton antiport (periplasm) (CD2t4pp)
   Cadmium [cytosol] + H+ [periplasm] + Potassium [periplasm] => H+ [cytosol] + Potassium [cytosol] + Cadmium [periplasm]
   Genes: (WP_039740591.1 and WP_039741964.1 and WP_039744206.1 and WP_039744303.1) or (WP_039740591.1 and WP_039741964.1 and WP_039744303.1 and WP_039745234.1) or (WP_039742516.1 and WP_039742517.1 and WP_039742519.1 and WP_039744206.1) or (WP_039742516.1 and WP_039742517.1 and WP_039742519.1 and WP_039745234.1)

124. Ammonium transport out via K+ antiport (periplasm) (NH4t4pp)
   Potassium [cytosol] + Ammonium [periplasm] => Ammonium [cytosol] + Potassium [periplasm]
   Genes: WP_039742777.1 or WP_039743557.1

125. Cobalt transport out via proton antiporter (periplasm) (COBALTt4pp)
   Co2+ [cytosol] + H+ [periplasm] + Potassium [periplasm] => H+ [cytosol] + Potassium [cytosol] + Co2+ [periplasm]
   Genes: (WP_039740591.1 and WP_039741964.1 and WP_039744206.1 and WP_039744303.1) or (WP_039740591.1 and WP_039741964.1 and WP_039744303.1 and WP_039745234.1) or (WP_039742516.1 and WP_039742517.1 and WP_039742519.1 and WP_039744206.1) or (WP_039742516.1 and WP_039742517.1 and WP_039742519.1 and WP_039745234.1)

126. Iron(II) transport out via antiport (periplasm) (FE2t4pp)
   Fe2+ [cytosol] + H+ [periplasm] + Potassium [periplasm] => H+ [cytosol] + Potassium [cytosol] + Fe2+ [periplasm]
   Genes: (WP_039740591.1 and WP_039741964.1 and WP_039744206.1 and WP_039744303.1) or (WP_039740591.1 and WP_039741964.1 and WP_039744303.1 and WP_039745234.1) or (WP_039742516.1 and WP_039742517.1 and WP_039742519.1 and WP_039744206.1) or (WP_039742516.1 and WP_039742517.1 and WP_039742519.1 and WP_039745234.1)

127. Iron (II) transport via ABC system (GTP) (periplasm) (FE2Gabcpp)
   GTP [cytosol] + H2O [cytosol] + Fe2+ [periplasm] => Fe2+ [cytosol] + GDP [cytosol] + H+ [cytosol] + Phosphate [cytosol]
   Genes: WP_039741227.1

128. H+/K+ gastric/non-gastric P-ATPase and ABC ATPase (periplasm) (HKtpp), EC 3.6.3.12
   ATP [cytosol] + H2O [cytosol] + Potassium [periplasm] => ADP [cytosol] + Potassium [cytosol] + Phosphate [cytosol] + H+ [periplasm]
   Genes: WP_039742607.1 and WP_039742609.1 and WP_039742612.1

129. Nickel transport out via antiport (periplasm) (NI2t4pp)
   Nickel [cytosol] + H+ [periplasm] + Potassium [periplasm] => H+ [cytosol] + Potassium [cytosol] + Nickel [periplasm]
   Genes: (WP_039740591.1 and WP_039741964.1 and WP_039744206.1 and WP_039744303.1) or (WP_039740591.1 and WP_039741964.1 and WP_039744303.1 and WP_039745234.1) or (WP_039742516.1 and WP_039742517.1 and WP_039742519.1 and WP_039744206.1) or (WP_039742516.1 and WP_039742517.1 and WP_039742519.1 and WP_039745234.1)

130. Zinc transport out via antiport (periplasm) (ZN2t4pp)
   Zinc [cytosol] + H+ [periplasm] + Potassium [periplasm] => H+ [cytosol] + Potassium [cytosol] + Zinc [periplasm]
   Genes: (WP_039740591.1 and WP_039741964.1 and WP_039744206.1 and WP_039744303.1) or (WP_039740591.1 and WP_039741964.1 and WP_039744303.1 and WP_039745234.1) or (WP_039742516.1 and WP_039742517.1 and WP_039742519.1 and WP_039744206.1) or (WP_039742516.1 and WP_039742517.1 and WP_039742519.1 and WP_039745234.1)

131. Chromate transport via ABC system (periplasm) (CRO4abcpp)
   ATP [cytosol] + H2O [cytosol] + Chromate [periplasm] => ADP [cytosol] + H+ [cytosol] + Phosphate [cytosol] + Chromate [cytosol]
   Genes: WP_039739727.1 and WP_039739730.1 and WP_039739732.1 and WP_039739734.1

132. Chromate transport out via proton antiport (cytoplasm to periplasm) (CRO4t3pp)
   H+ [periplasm] + Chromate [cytosol] => H+ [cytosol] + Chromate [periplasm]
   Genes: WP_039743283.1 and WP_039743285.1

133. Indole transport via proton symport, irreversible (periplasm) (INDOLEt2pp)
   H+ [cytosol] + Indole [cytosol] => H+ [periplasm] + Indole [periplasm]
   Genes: WP_039740766.1 or (WP_039740766.1 and WP_039740768.1)

134. Indole transport via proton symport, reversible (periplasm) (INDOLEt2rpp)
   H+ [periplasm] + Indole [periplasm] <=> H+ [cytosol] + Indole [cytosol]

135. L-lysine transport via ABC system (periplasm) (LYSabcpp), EC 3.6.3.21
   ATP [cytosol] + H2O [cytosol] + L-Lysine [periplasm] => ADP [cytosol] + H+ [cytosol] + L-Lysine [cytosol] + Phosphate [cytosol]
   Genes: WP_039740810.1 and WP_084201477.1

136. L-lysine transport out via proton antiport (cytoplasm to periplasm) (LYSt3pp)
   L-Lysine [cytosol] + H+ [periplasm] => H+ [cytosol] + L-Lysine [periplasm]
   Genes: WP_039740743.1 or WP_039743011.1

137. Malate transport via proton symport (2 H) (periplasm) (MALt2_2pp)
   2 H+ [periplasm] + L-Malate [periplasm] => 2 H+ [cytosol] + L-Malate [cytosol]
   Genes: WP_039743243.1

138. L-malate transport out via proton antiport (periplasm) (MALt3pp)
   L-Malate [cytosol] + H+ [periplasm] => H+ [cytosol] + L-Malate [periplasm]

139. Malate transport via proton symport (3 H) (periplasm) (MALt2_3pp)
   3 H+ [periplasm] + L-Malate [periplasm] => 3 H+ [cytosol] + L-Malate [cytosol]
   Genes: WP_039740025.1 or WP_039745291.1